Lipoprotein biosynthesis (diacylglyceryl transfer) in Hyella patelloides LEGE 07179

Class: Protein modification. Proteins placed by automatic annotation (unreviewed entries).

Member: phosphatidylglycerol--prolipoprotein diacylglyceryl transferase (EC 2.5.1.145). Genes: lgt (H1P_4360002, A0A563VY26)
  L-cysteinyl-[prolipoprotein] + a 1,2-diacyl-sn-glycero-3-phospho-(1'-sn-glycerol) = an S-1,2-diacyl-sn-glyceryl-L-cysteinyl-[prolipoprotein] + sn-glycerol 1-phosphate + H(+) [RHEA:56712]
